Organism: Streptomyces carminius. Proteins placed by automatic annotation (unreviewed entries).

Member: enoyl-[acyl-carrier-protein] reductase (NADH) (EC 1.3.1.9). Genes: CUT44_06425 (A0A2M8M2C6)
  a 2,3-saturated acyl-[ACP] + NAD(+) = a (2E)-enoyl-[ACP] + NADH + H(+) [RHEA:10240]

Pathway: mycolic acid biosynthesis (lipid metabolism) in Streptomyces carminius.
